Primary bile acid biosynthesis in unclassified Roseburia (metagenomic species pangenome msp_0296)
Subsystem of Gut microbiome atlas model msp_0296, a genome-scale metabolic model of unclassified Roseburia (metagenomic species pangenome msp_0296). It holds 4 reactions.
The model file names no subsystems; reactions are grouped by the subsystem or pathway that their identifiers have in BiGG, VMH, KEGG or MetaCyc, so a group may be only a fragment of its pathway.

1. Taurocholate amidohydrolase, EC 3.5.1.24
   H2O + Taurocholate ⇌ Taurine + Cholate  (cytosol)

2. chenodeoxycholoyltaurine amidohydrolase, EC 3.5.1.24, 3.5.1.74
   H2O + Taurochenodeoxycholate ⇌ Taurine + Chenodiol  (cytosol)

3. Glycochenodeoxycholate amidohydrolase, EC 3.5.1.24
   H2O + Glycochenodeoxycholate ⇌ Glycine + Chenodiol  (cytosol)

4. Glycocholate amidohydrolase, EC 3.5.1.24
   H2O + Glycocholate ⇌ Glycine + Cholate  (cytosol)